LPS lipid A biosynthesis in Pseudidiomarina woesei

Class: Bacterial outer membrane biogenesis. Proteins placed by automatic annotation (unreviewed entries).

Member: glucosamine-1-phosphate N-acetyltransferase (EC 2.3.1.157); UDP-N-acetylglucosamine diphosphorylase (EC 2.7.7.23). Genes: glmU (Ga0061064_2294, A0A0K6HCH1)
  alpha-D-glucosamine 1-phosphate + acetyl-CoA = N-acetyl-alpha-D-glucosamine 1-phosphate + CoA + H(+) [RHEA:13725]
  N-acetyl-alpha-D-glucosamine 1-phosphate + UTP + H(+) = UDP-N-acetyl-alpha-D-glucosamine + diphosphate [RHEA:13509]
Member: UDP-3-O-(3-hydroxymyristoyl)glucosamine N-acyltransferase (EC 2.3.1.191). Genes: lpxD (Ga0061064_0347, A0A0K6GWT1)
  a UDP-3-O-[(3R)-3-hydroxyacyl]-alpha-D-glucosamine + a (3R)-hydroxyacyl-[ACP] = a UDP-2-N,3-O-bis[(3R)-3-hydroxyacyl]-alpha-D-glucosamine + holo-[ACP] + H(+) [RHEA:53836]
Member: lipid-A-disaccharide synthase (EC 2.4.1.182). Genes: lpxB (Ga0061064_0344, A0A0K6GWL0)
  a lipid X + a UDP-2-N,3-O-bis[(3R)-3-hydroxyacyl]-alpha-D-glucosamine = a lipid A disaccharide + UDP + H(+) [RHEA:67828]
